AMP biosynthesis via de novo pathway in Amycolatopsis endophytica

Class: Purine metabolism. Proteins placed by automatic annotation (unreviewed entries).

Sub-pathway: AMP from IMP
Step 1 of 2: adenylosuccinate synthase (EC 6.3.4.4). Genes: purA (HNR02_002011, A0A853B0W8)
  IMP + L-aspartate + GTP = N(6)-(1,2-dicarboxyethyl)-AMP + GDP + phosphate + 2 H(+) [RHEA:15753]
Step 2 of 2: adenylosuccinate lyase (EC 4.3.2.2). Genes: HNR02_001981 (A0A853B0T9)
  (2S)-2-[5-amino-1-(5-phospho-beta-D-ribosyl)imidazole-4-carboxamido]succinate = 5-amino-1-(5-phospho-beta-D-ribosyl)imidazole-4-carboxamide + fumarate [RHEA:23920]
  N(6)-(1,2-dicarboxyethyl)-AMP = fumarate + AMP [RHEA:16853]

Not placed at a step:
Other members. Genes: HNR02_006360 (A0A853BDY4)
